Pathway: Protein export - Bactrocera oleae (olive fruit fly)
KEGG pathway bod03060
Organism: Bactrocera oleae (olive fruit fly) (Eukaryotes > Animals > Insects > Diptera)
Projected from a reference pathway through KEGG orthologs, so not all of it need apply to this organism.
Class: Genetic Information Processing > Folding, sorting and degradation

Genes
  OXA1L (106623879): mitochondrial inner membrane protein OXA1L [K03217]
  Srp54k (106615468): signal recognition particle subunit SRP54 [K03106; EC 3.6.5.4]
  Sec61alpha (106627197): protein transport protein Sec61 subunit alpha [K10956]
  Sec61beta (106626776): protein transport protein Sec61 subunit beta [K09481]
  106620567: protein transport protein Sec61 gamma-2 subunit [K07342]
  Trp1 (106616175): translocation protein SEC62 isoform X1 [K12275]
  Sec63 (106621108): translocation protein SEC63 homolog [K09540]
  Hsc70-3 (106624057): endoplasmic reticulum chaperone BiP [K09490; EC 5.6.1.10]
  Srp9 (106623677): signal recognition particle 9 kDa protein [K03109]
  Srp14 (106616126): signal recognition particle 14 kDa protein [K03104]
  Srp72 (106627771): signal recognition particle subunit SRP72 [K03108]
  Srp68 (106620355): signal recognition particle subunit SRP68 [K03107]
  Srp19 (106625440): signal recognition particle 19 kDa protein [K03105]
  SrpRalpha (106623325): signal recognition particle receptor subunit alpha homolog [K13431]
  SrpRbeta (106615483): signal recognition particle receptor subunit beta [K12272]
  106616452: ATPase ASNA1 homolog [K01551; EC 7.3.2.7, 7.3.-.-]
  106624396: Golgi to ER traffic protein 4 homolog [K23387]
  106615925: ubiquitin-like protein 4A [K23388]
  106622865: large proline-rich protein bag6-A isoform X3 [K23390]
  Sgt (106618844): small glutamine-rich tetratricopeptide repeat-containing protein beta [K16365]
  106616036: uncharacterized protein [K22384]
  106624640: transmembrane protein 208 [K27164]
  Spase12 (106624475): signal peptidase complex subunit 1 [K12946; EC 3.4.-.-]
  Spase25 (106625447): signal peptidase complex subunit 2 [K12947; EC 3.4.-.-]
  Spase22-23 (106617946): signal peptidase complex subunit 3 [K12948; EC 3.4.-.-]
  twr (106623714): signal peptidase complex catalytic subunit SEC11A [K13280; EC 3.4.21.89]
  106621222: mitochondrial inner membrane protease subunit 1 [K09647; EC 3.4.21.-]
  106614439: mitochondrial inner membrane protease subunit 2 [K09648; EC 3.4.21.-]
